# Coenzyme metabolism > chlorophyll metabolism > chlorophyll biosynthesis > magnesium-chelatase complex > component CHLD

Organism: Brassica rapa
Source: MapMan bin assignment (PLAZA 5.0)

Genes assigned to this bin (1):
- BraA06t23759Z

Identifier: 7.13.1.1.1
Parent bin: Coenzyme metabolism > chlorophyll metabolism > chlorophyll biosynthesis > magnesium-chelatase complex
